# Cell cycle organisation > cell cycle control > cyclin-dependent regulation > cyclin-dependent protein kinase complex > catalytic component CDKA

Organism: Lolium perenne
Source: MapMan bin assignment (PLAZA 5.0)

Genes assigned to this bin (1):
- V3.Lp_chr6_0G9666

Identifier: 13.1.1.2.1
Parent bin: Cell cycle organisation > cell cycle control > cyclin-dependent regulation > cyclin-dependent protein kinase complex
